TF network involved in salinity response

Organism: Solanum tuberosum
Source: Plant Reactome R-STU-9766881

Inferred computationally, by protein orthology, from the curated rice pathway; names of forms and residue numbers follow that pathway's proteins.

Parent pathway: Response to salinity

Steps (the source gives no order; links and order are inferred where one step's product is used by another):

Step 1: Expression of OsNAC2
Outputs: LOC102578811
Location: nucleoplasm
Followed by: step 3

Step 2: Transcription of OsNAC1/OMTN1 in response to salinity
Outputs: LOC102578811
Location: nucleoplasm
Followed by: step 3

Step 3: Expression of OsSAPK1
Outputs: Homologues of SAPK1
Location: nucleoplasm
Inhibitors (-): LOC102578811
Where:
  Homologues of SAPK1 = any of SAPK1 (PGSC0003DMG400023636), SAPK1 (PGSC0003DMG400016156)

Step 4: Expression of MPK5
Outputs: MPK5 (PGSC0003DMG400030058)
Location: nucleoplasm

Step 5: Expression of MPK8
Outputs: Homologues of MPK8
Location: nucleoplasm
Where:
  Homologues of MPK8 = any of MPK8 (LOC102590770), MPK8 (LOC102578703)

Step 6: Expression of MPK15
Outputs: MPK15 (LOC102602427)
Location: nucleoplasm

Step 7: Expression of OsNAC3 in response to drought and salinity
Outputs: OsNAC3 (LOC102578646)
Location: nucleoplasm
Activated by: ABA
Where:
  ABA = (+)-abscisate

Step 8: Expression of OsERF101 (OsRAP2.6)
Outputs: Homologues of OsERF101
Location: nucleoplasm
Activated by: LOC102601077
Where:
  Homologues of OsERF101 = any of LOC102578712, PGSC0003DMG400025582

Step 9: Expression of SNAC2 (OsNAC6)
Outputs: Homologues of SNAC2 (OsNAC6)
Location: nucleoplasm
Activated by: sodium chloride | LOC102579893
Where:
  Homologues of SNAC2 (OsNAC6) = any of SNAC2 (OsNAC6) (LOC102577481), SNAC2 (OsNAC6) (LOC102585728)

Step 10: Expression of OsAB15
Outputs: ABI5 (PGSC0003DMG400002660)
Location: nucleoplasm

Step 11: Expression of OsWRKY13
Outputs: LOC102577692
Location: nucleoplasm

Step 12: Expression of ACA7
Outputs: Homologues of ACA7
Location: plasma membrane
Inhibitors (-): LOC102579893 [nucleoplasm]
Where:
  Homologues of ACA7 = any of ACA7 (LOC102591943), ACA7 (LOC102591680)

Step 13: Transcription of OsNAC10 in response to salinity
Outputs: Homologues of OsNAC10
Location: nucleoplasm
Where:
  Homologues of OsNAC10 = any of LOC102591523, NAC2

Step 14: Transcription of ONAC131 in response to salinity
Outputs: Homologues of OsNAC10
Location: nucleoplasm
Activated by: Homologues of OsDRAP1 (aka ERF48, OsERF48)
Where:
  Homologues of OsDRAP1 (aka ERF48, OsERF48) = any of LOC102591370, LOC102585333, LOC102602854

Genes (23): LOC102577481, LOC102577692, LOC102578646, LOC102578703, LOC102578712, LOC102578811, LOC102579893, LOC102585333, LOC102585728, LOC102590770, LOC102591370, LOC102591523, LOC102591680, LOC102591943, LOC102601077, LOC102602427, LOC102602854, NAC2, PGSC0003DMG400002660, PGSC0003DMG400016156, PGSC0003DMG400023636, PGSC0003DMG400025582, PGSC0003DMG400030058